Organism: Salinisphaera orenii subsp. orenii MK-B5. Proteins placed by automatic annotation (unreviewed entries).

Sub-pathway: cob(II)yrinate a,c-diamide from sirohydrochlorin (anaerobic route)
Step 6 of 10: cobalt-precorrin-5B (C(1))-methyltransferase (EC 2.1.1.195). Genes: cbiD (SAOR_10825, A0A423PKV4)
  Co-precorrin-5B + S-adenosyl-L-methionine = Co-precorrin-6A + S-adenosyl-L-homocysteine [RHEA:26285]

Sub-pathway: adenosylcobalamin from cob(II)yrinate a,c-diamide
Step 2 of 7: corrinoid adenosyltransferase (EC 2.5.1.17). Genes: SAOR_16095 (A0A423PEE1)
  2 cob(II)yrinate a,c diamide + reduced [electron-transfer flavoprotein] + 2 ATP = 2 adenosylcob(III)yrinate a,c-diamide + 2 triphosphate + oxidized [electron-transfer flavoprotein] + 3 H(+) [RHEA:11528]
  2 cob(II)alamin + reduced [electron-transfer flavoprotein] + 2 ATP = 2 adenosylcob(III)alamin + 2 triphosphate + oxidized [electron-transfer flavoprotein] + 3 H(+) [RHEA:28671]
Step 5 of 7: adenosylcobinamide-phosphate guanylyltransferase (EC 2.7.7.62); adenosylcobinamide kinase (EC 2.7.1.156). Genes: SAOR_16070 (A0A423PEK8)
  adenosylcob(III)inamide phosphate + GTP + H(+) = adenosylcob(III)inamide-GDP + diphosphate [RHEA:22712]
  adenosylcob(III)inamide + GTP = adenosylcob(III)inamide phosphate + GDP + H(+) [RHEA:15765]
  adenosylcob(III)inamide + ATP = adenosylcob(III)inamide phosphate + ADP + H(+) [RHEA:15769]
Step 7 of 7: adenosylcobinamide-GDP ribazoletransferase (EC 2.7.8.26). Genes: SAOR_16055 (A0A423PER5)
  alpha-ribazole 5'-phosphate + adenosylcob(III)inamide-GDP = adenosylcob(III)alamin 5'-phosphate + GMP + H(+) [RHEA:23560]
  alpha-ribazole + adenosylcob(III)inamide-GDP = adenosylcob(III)alamin + GMP + H(+) [RHEA:16049]

Sub-pathway: precorrin-2 from uroporphyrinogen III
Step 1 of 1: uroporphyrinogen-III C-methyltransferase (EC 2.1.1.107); precorrin-2 dehydrogenase (EC 1.3.1.76); sirohydrochlorin ferrochelatase (EC 4.99.1.4). Genes: cysG (SAOR_08470, A0A423PP92)
  uroporphyrinogen III + 2 S-adenosyl-L-methionine = precorrin-2 + 2 S-adenosyl-L-homocysteine + H(+) [RHEA:32459]
  precorrin-2 + NAD(+) = sirohydrochlorin + NADH + 2 H(+) [RHEA:15613]
  siroheme + 2 H(+) = sirohydrochlorin + Fe(2+) [RHEA:24360]

Not placed at a step:
Other members. Genes: cobQ (SAOR_16085, A0A423PEG9), SAOR_15775 (A0A423PFE7), cobD (SAOR_12090, A0A423PIU6), SAOR_10840 (A0A423PKR4), cobH (SAOR_10850, A0A423PKR8), SAOR_10835 (A0A423PKU1), SAOR_10830 (A0A423PKY5)

Pathway: adenosylcobalamin biosynthesis (cofactor biosynthesis) in Salinisphaera orenii subsp. orenii MK-B5.
